UDP-alpha-D-glucuronate biosynthesis in Algoriphagus aquaeductus

Class: Nucleotide-sugar biosynthesis. Proteins placed by automatic annotation (unreviewed entries).

Sub-pathway: UDP-alpha-D-glucuronate from UDP-alpha-D-glucose
Step 1 of 1: UDP-glucose 6-dehydrogenase (EC 1.1.1.22). Genes: CLV31_11578 (A0A326RU35)
  UDP-alpha-D-glucose + 2 NAD(+) + H2O = UDP-alpha-D-glucuronate + 2 NADH + 3 H(+) [RHEA:23596]
